Purine biosynthesis in Acidisarcina polymorpha SBC82

Genome GCF_003330725.1 (Acidobacteriota); 16 of 20 orthologous groups present.

- PurF, Glutamine phosphoribosylpyrophosphate amidotransferase (COG0034; EC 2.4.2.14): ACPOL_RS09155 (WP_114210725.1, 504 aa)
- PurD, Phosphoribosylamine-glycine ligase (COG0151; EC 6.3.4.13): ACPOL_RS07450 (WP_114206495.1, 427 aa)
- PurN, Folate-dependent phosphoribosylglycinamide formyltransferase (COG0299; EC 2.1.2.2): ACPOL_RS05895 (WP_114210616.1, 201 aa)
- PurL1, Phosphoribosylformylglycinamidine (FGAM) synthase, synthetase domain (COG0046; EC 6.3.5.3): ACPOL_RS09150 (WP_114206774.1, 786 aa)
- PurL2, Phosphoribosylformylglycinamidine (FGAM) synthase, glutamine amidotransferase domain (COG0047; EC 6.3.5.3): ACPOL_RS04770 (WP_114206043.1, 232 aa)
- PurS, Phosphoribosylformylglycinamidine (FGAM) synthase, PurS subunit (COG1828; EC 6.3.5.3): ACPOL_RS14630 (WP_114207708.1, 81 aa)
- PurM, Phosphoribosylaminoimidazole (AIR) synthetase (COG0150; EC 6.3.3.1): ACPOL_RS05890 (WP_114206239.1, 358 aa)
- PurK, Phosphoribosylaminoimidazole carboxylase (NCAIR synthetase) (COG0026; EC 6.3.4.18): ACPOL_RS19500 (WP_114208532.1, 382 aa)
- PurE, Phosphoribosylcarboxyaminoimidazole (NCAIR) mutase (COG0041; EC 5.4.99.18): ACPOL_RS19505 (WP_114208533.1, 163 aa)
- PurC, Phosphoribosylaminoimidazole-succinocarboxamide (SAICAR) synthase (COG0152; EC 6.3.2.6): ACPOL_RS06085 (WP_114206269.1, 297 aa)
- PurB, Adenylosuccinate lyase (COG0015; EC 4.3.2.2): ACPOL_RS00755 (WP_114205363.1, 434 aa)
- PurH, Phosphoribosylaminoimidazolecarboxamide formyltransferase (AICAR transformylase) (COG0138; EC 2.1.2.3): ACPOL_RS23845 (WP_236656988.1, 537 aa)
- PurA, Adenylosuccinate synthase (COG0104; EC 6.3.4.4): ACPOL_RS17860 (WP_114210892.1, 442 aa)
- GuaB, IMP dehydrogenase/GMP reductase (COG0516; EC 1.1.1.205): ACPOL_RS22485 (WP_114209036.1, 508 aa)
- GuaA1, GMP synthase, glutamine amidotransferase domain (COG0518; EC 6.3.5.2): ACPOL_RS00115 (WP_114210513.1, 525 aa)
- GuaA2, GMP synthase, PP-ATPase domain/subunit (COG0519; EC 6.3.5.2): ACPOL_RS00115 (WP_114210513.1, 525 aa)
Not found in this genome: PurT (COG0027), PurU (COG0788), PurP (COG1759), PurO (COG3363)
